DUMP biosynthesis in Saccharothrix syringae

Class: Pyrimidine metabolism. Proteins placed by automatic annotation (unreviewed entries).

Sub-pathway: dUMP from dCTP
Step 1 of 1: dCTP deaminase (dUMP-forming) (EC 3.5.4.30). Genes: dcd (EKG83_45860, A0A5Q0HC03)
  dCTP + 2 H2O = dUMP + NH4(+) + diphosphate [RHEA:19205]

Sub-pathway: dUMP from dCTP (dUTP route)
Step 2 of 2: dUTP diphosphatase (EC 3.6.1.23). Genes: dut (EKG83_08860, A0A5Q0GU31)
  dUTP + H2O = dUMP + diphosphate + H(+) [RHEA:10248]
